MapMan bin: Protein biosynthesis > aminoacyl-tRNA synthetase activities > phenylalanine-tRNA ligase heterodimer > subunit alpha
Species: Glycine max
Database: MapMan bin assignment (MapMan store resource 533)
Identifier: 17.2.16.1
Parent bin: Protein biosynthesis > aminoacyl-tRNA synthetase activities > phenylalanine-tRNA ligase heterodimer

Genes assigned to this bin (3):
- LOC100777795 (phenylalanine--tRNA ligase alpha subunit, cytoplasmic)
- LOC100792325 (phenylalanine--tRNA ligase alpha subunit, cytoplasmic)
- LOC100786433 (phenylalanine--tRNA ligase alpha subunit, cytoplasmic)
